Organism: Amphibacillus xylanus NBRC 15112, genome GCF_000307165.1 (Bacilli); 2 of 3 orthologous groups of one pathway present.

- ThrB, Homoserine kinase (COG0083; EC 2.7.1.39): AXY_RS04365 (WP_015009579.1, 293 aa)
  L-homoserine + ATP = O-phospho-L-homoserine + ADP + H(+)
- ThrC, Threonine synthase (COG0498; EC 4.2.3.1): AXY_RS04360 (WP_015009578.1, 353 aa)
  O-phospho-L-homoserine + H2O = L-threonine + phosphate
Not found in this genome: SrkA (COG2334)

Pathway or system: Threonine biosynthesis.
